16S rRNA modification in Solimonas K1W22B-7

Genome GCF_003428335.1 (Gammaproteobacteria); 11 of 16 orthologous groups present.

- RsmA, 16S rRNA A1518 and A1519 N6-dimethyltransferase RsmA/KsgA/DIM1 (COG0030; EC 2.1.1.182): D0B54_RS19640 (WP_117293368.1, 265 aa)
  adenosine(1518)/adenosine(1519) in 16S rRNA + 4 S-adenosyl-L-methionine = N(6)-dimethyladenosine(1518)/N(6)-dimethyladenosine(1519) in 16S rRNA + 4 S-adenosyl-L-homocysteine + 4 H(+)
- RsmB, 16S rRNA C967 or C1407 C5-methylase, RsmB/RsmF family (COG0144; EC 2.1.1.176): D0B54_RS20870 (WP_117293787.1, 426 aa), D0B54_RS23170 (WP_117294627.1, 429 aa)
  cytidine(967) in 16S rRNA + S-adenosyl-L-methionine = 5-methylcytidine(967) in 16S rRNA + S-adenosyl-L-homocysteine + H(+)
- RsmD, 16S rRNA G966 N2-methylase RsmD (COG0742; EC 2.1.1.171): D0B54_RS06050 (WP_117290162.1, 191 aa)
  guanosine(966) in 16S rRNA + S-adenosyl-L-methionine = N(2)-methylguanosine(966) in 16S rRNA + S-adenosyl-L-homocysteine + H(+)
- RsmE, 16S rRNA U1498 N3-methylase RsmE (COG1385; EC 2.1.1.193): D0B54_RS14400 (WP_117291986.1, 241 aa)
  uridine(1498) in 16S rRNA + S-adenosyl-L-methionine = N(3)-methyluridine(1498) in 16S rRNA + S-adenosyl-L-homocysteine + H(+)
- RsmG, 16S rRNA G527 N7-methylase RsmG (COG0357; EC 2.1.1.170): D0B54_RS02205 (WP_117288776.1, 217 aa)
  guanosine(527) in 16S rRNA + S-adenosyl-L-methionine = N(7)-methylguanosine(527) in 16S rRNA + S-adenosyl-L-homocysteine
- RmsH, 16S rRNA C1402 N4-methylase RsmH (COG0275; EC 2.1.1.199): D0B54_RS05015 (WP_117289779.1, 315 aa)
  cytidine(1402) in 16S rRNA + S-adenosyl-L-methionine = N(4)-methylcytidine(1402) in 16S rRNA + S-adenosyl-L-homocysteine + H(+)
- RsmI, 16S rRNA C1402 (ribose-2'-O) methylase RsmI (COG0313; EC 2.1.1.198): D0B54_RS05575 (WP_240433557.1, 294 aa)
  cytidine(1402) in 16S rRNA + S-adenosyl-L-methionine = 2'-O-methylcytidine(1402) in 16S rRNA + S-adenosyl-L-homocysteine + H(+)
- RimM, 16S rRNA maturation factor RimM (COG0806): D0B54_RS13495 (WP_162932411.1, 170 aa)
- RsuA, 16S rRNA U516 or 23S rRNA U2605 pseudouridylate synthase RsuA (COG1187; EC 5.4.99.19): D0B54_RS11270 (WP_205527329.1, 337 aa), D0B54_RS15325 (WP_117292157.1, 232 aa)
  uridine(516) in 16S rRNA = pseudouridine(516) in 16S rRNA
- YbeY, 16S rRNA maturation RNase YbeY (COG0319): D0B54_RS05520 (WP_117289959.1, 147 aa)
- RlmE, 16S rRNA U1369 methylase RlmE/FtsJ (COG0293): D0B54_RS11070 (WP_117291387.1, 208 aa)
Not found in this genome: RsmC (COG2813), IMP4 (COG2136), Nop10 (COG2260), Tsr3 (COG2042), GAR1 (COG3277)
